Menaquinone biosynthesis in Algoriphagus yeomjeoni

Class: Quinol/quinone metabolism. Proteins placed by automatic annotation (unreviewed entries).

Sub-pathway: menaquinol from 1,4-dihydroxy-2-naphthoate
Step 1 of 2: 1,4-dihydroxy-2-naphthoate polyprenyltransferase (EC 2.5.1.74). Genes: menA (LV83_00875, A0A327PPK5)
  an all-trans-polyprenyl diphosphate + 1,4-dihydroxy-2-naphthoate + H(+) = a 2-demethylmenaquinol + CO2 + diphosphate [RHEA:26478]
Step 2 of 2: demethylmenaquinone methyltransferase (EC 2.1.1.163). Genes: menG (LV83_03139, A0A327P5P9)
  a 2-demethylmenaquinol + S-adenosyl-L-methionine = a menaquinol + S-adenosyl-L-homocysteine + H(+) [RHEA:42640]

Not placed at a step:
Member: 2-succinyl-5-enolpyruvyl-6-hydroxy-3-cyclohexene-1-carboxylic-acid synthase (EC 2.2.1.9). Genes: menD (LV83_02917, A0A327P6X6)
  isochorismate + 2-oxoglutarate + H(+) = 5-enolpyruvoyl-6-hydroxy-2-succinyl-cyclohex-3-ene-1-carboxylate + CO2 [RHEA:25593]
Member: 1,4-dihydroxy-2-naphthoyl-CoA synthase (EC 4.1.3.36). Genes: menB (LV83_02588, A0A327P7V8)
  2-succinylbenzoyl-CoA + H(+) = 1,4-dihydroxy-2-naphthoyl-CoA + H2O [RHEA:26562]
